Flp/Tad pili in Ignatzschineria rhizosphaerae HR5S32

Genome GCF_022655595.1 (Gammaproteobacteria); 1 of 12 orthologous groups present.

- TadD, Flp/Tad pilus assembly pilotin TadD, contains TPR repeats (COG5010): MMG00_RS02820 (WP_242151106.1, 585 aa)
Not found in this genome: CpaA (COG4960), CpaB (COG3745), CpaC (COG4964), CpaE (COG4963), CpaF (COG4962), Flp (COG3847), RcpB (COG6008), TadB (COG4965), TadC (COG2064), TadE (COG4961), TadF (COG6007)
